Alpha-ribazole biosynthesis in Hafnia alvei FB1

Class: Nucleoside biosynthesis. Proteins placed by automatic annotation (unreviewed entries).

Sub-pathway: alpha-ribazole from 5,6-dimethylbenzimidazole
Step 1 of 2: nicotinate-nucleotide--dimethylbenzimidazole phosphoribosyltransferase (EC 2.4.2.21). Genes: cobT (AT03_05725, A0A097QZL4), cobT (AT03_08690, A0A097R170)
  5,6-dimethylbenzimidazole + nicotinate beta-D-ribonucleotide = alpha-ribazole 5'-phosphate + nicotinate + H(+) [RHEA:11196]
